A KEGG organism pathway
Organism: Corvus brachyrhynchos (American crow) (Eukaryotes > Animals > Birds > Passeriformes)
Projected from a reference pathway through KEGG orthologs, so not all of it need apply to this organism.

[Interactions and regulation (reference wiring, genes placed by orthology)]
- 103622428 [TLR1] binds 103617360 [TLR2]/103617361 [TLR2].
- 103617360 [TLR2]/103617361 [TLR2] activates RAC1 and the complex of MYD88 + TOLLIP + TIRAP.
- RAC1 activates PIK3CB group (PIK3CB, PIK3CD, PIK3CA, PIK3R3, PIK3R2, PIK3R1).
- PIK3CB group indirectly activates AKT1/AKT3.
- AKT1/AKT3 indirectly activates NFKB1.
- NFKB1 induces expression of IL1B, IL6, IL12A/IL12B, 103624971 [IL8]/103624972 [IL8]/103624973 [IL8], 103618331 [CCL5]/103625618 [CCL5] and 103618329 [CCL4]/103618330 [CCL4].
- LY96 binds TLR4.
- TLR4 activates MYD88.
- MYD88 activates IRAK4 and FADD.
- FADD activates CASP8.
- IRAK4 activates TRAF6.
- TRAF6 activates MAP3K7 and IRF5.
- MAP3K7 activates IKBKB, MAP2K3/MAP2K6 and MAP2K4 by phosphorylation.
- IKBKB phosphorylates NFKBIA.
- NFKBIA inhibits NFKB1.
- MAP2K4 phosphorylates MAPK9/MAPK10/MAPK8.
- MAPK9/MAPK10/MAPK8 phosphorylates JUN.
- JUN induces expression of IL1B, IL6, IL12A/IL12B, 103624971 [IL8]/103624972 [IL8]/103624973 [IL8], 103618331 [CCL5]/103625618 [CCL5] and 103618329 [CCL4]/103618330 [CCL4].
- MAP2K3/MAP2K6 phosphorylates 103623448 [P38] group (103623448 [P38], 103623493 [P38], 103625286 [P38], 103625345 [P38]).
- 103623448 [P38] group activates JUN.
- IRF5 induces expression of IL1B, IL6, IL12A/IL12B, 103624971 [IL8]/103624972 [IL8]/103624973 [IL8], 103618331 [CCL5]/103625618 [CCL5], 103613130 [IFNA] and 108449705 [IFNB].
- IRF5 is linked to 103618329 [CCL4]/103618330 [CCL4] (relation type not given).
- 103622518 [TLR6] binds 103617360 [TLR2]/103617361 [TLR2].
- The complex of MYD88 + TIRAP activates TRAF6.
- TAB1 binds TAB2 and MAP3K7.
- The complex of IKBKB + CHUK activates NFKB1.
- TLR5 activates MYD88.
- RIPK1 inhibits TRAF6.
- MAP3K8 inhibits NFKB1.
- MAP3K8 phosphorylates MAP2K1/MAP2K2.
- MAP2K1/MAP2K2 phosphorylates MAPK1.
- MAPK1 activates JUN.
- TLR3 activates TICAM1.
- TICAM1 activates TRAF3 and the complex of TRAF6 + RIPK1.
- The complex of TRAF6 + RIPK1 activates MAP3K7.
- TRAF3 activates the complex of TBK1 + IKBKE.
- The complex of TBK1 + IKBKE activates IRF7 by phosphorylation.
- IRF7 induces expression of 103613130 [IFNA] and 108449705 [IFNB].
- 103611747 [TLR7]/103611748 [TLR7] binds MYD88.
- IRAK4 binds TRAF6.
- TRAF6 activates IRF7 by phosphorylation.
- SPP1 activates IRF7.
- CHUK phosphorylates IRF7.
- 103613130 [IFNA] activates IFNAR1/103621837 [IFNAR2].
- IFNAR1/103621837 [IFNAR2] activates JAK1 and TYK2.
- TYK2 activates STAT1.
- JAK1 activates STAT1.
- 108449705 [IFNB] activates IFNAR1/103621837 [IFNAR2].

[Genes]
- 103622428: LOW QUALITY PROTEIN: toll-like receptor 6 [K05398]
- 103617360: toll-like receptor 2 type-2 [K10159]
- 103617361: toll-like receptor 2 type-1 [K10159]
- 103622518: toll-like receptor 6 [K10169]
- LY96 (103613564): lymphocyte antigen 96 [K05400]
- TLR3 (103622485): toll-like receptor 3 [K05401]
- TLR4 (103619761): LOW QUALITY PROTEIN: toll-like receptor 4 [K10160]
- TLR5 (103612653): toll-like receptor 5 [K10168]
- 103611747: toll-like receptor 7 [K05404]
- 103611748: toll-like receptor 7 isoform X1 [K05404]
- CTSK (103619626): cathepsin K [K01371; EC 3.4.22.38]
- RAC1 (103615449): ras-related C3 botulinum toxin substrate 1 [K04392]
- PIK3CB (103611985): phosphatidylinositol 4,5-bisphosphate 3-kinase catalytic subunit beta isoform isoform X1 [K00922; EC 2.7.1.153]
- PIK3CD (103622243): phosphatidylinositol 4,5-bisphosphate 3-kinase catalytic subunit delta isoform [K00922; EC 2.7.1.153]
- PIK3CA (103625098): phosphatidylinositol 4,5-bisphosphate 3-kinase catalytic subunit alpha isoform [K00922; EC 2.7.1.153]
- PIK3R3 (103621908): phosphatidylinositol 3-kinase regulatory subunit gamma isoform X2 [K02649]
- PIK3R2 (103622106): phosphatidylinositol 3-kinase regulatory subunit beta [K02649]
- PIK3R1 (103624307): phosphatidylinositol 3-kinase regulatory subunit alpha isoform X1 [K02649]
- AKT1 (103612190): RAC-alpha serine/threonine-protein kinase [K04456; EC 2.7.11.1]
- AKT3 (103621191): RAC-gamma serine/threonine-protein kinase isoform X1 [K04456; EC 2.7.11.1]
- TOLLIP (103624960): toll-interacting protein [K05402]
- MYD88 (103623979): LOW QUALITY PROTEIN: myeloid differentiation primary response protein MyD88 [K04729]
- TIRAP (103618542): toll/interleukin-1 receptor domain-containing adapter protein [K05403]
- FADD (103614707): FAS-associated death domain protein [K02373]
- CASP8 (103612136): caspase-8 isoform X1 [K04398; EC 3.4.22.61]
- IRAK4 (103614865): interleukin-1 receptor-associated kinase 4 [K04733; EC 2.7.11.1]
- TRAF6 (103620910): TNF receptor-associated factor 6 [K03175; EC 2.3.2.27]
- TAB1 (103618098): TGF-beta-activated kinase 1 and MAP3K7-binding protein 1 [K04403]
- TAB2 (103617060): TGF-beta-activated kinase 1 and MAP3K7-binding protein 2 [K04404]
- MAP3K7 (103621450): mitogen-activated protein kinase kinase kinase 7 isoform X1 [K04427; EC 2.7.11.25]
- CHUK (103615287): LOW QUALITY PROTEIN: inhibitor of nuclear factor kappa-B kinase subunit alpha [K04467; EC 2.7.11.10]
- IKBKB (103615481): inhibitor of nuclear factor kappa-B kinase subunit beta isoform X1 [K07209; EC 2.7.11.10]
- NFKBIA (103621011): NF-kappa-B inhibitor alpha [K04734]
- NFKB1 (103617381): nuclear factor NF-kappa-B p105 subunit [K02580]
- MAP3K8 (103620627): mitogen-activated protein kinase kinase kinase 8 [K04415; EC 2.7.11.25]
- MAP2K1 (103619915): dual specificity mitogen-activated protein kinase kinase 1 [K04368; EC 2.7.12.2]
- MAP2K2 (103621207): dual specificity mitogen-activated protein kinase kinase 2 [K04369; EC 2.7.12.2]
- MAPK1 (103616104): mitogen-activated protein kinase 1 [K04371; EC 2.7.11.24]
- MAP2K3 (103615404): dual specificity mitogen-activated protein kinase kinase 3 isoform X1 [K04432; EC 2.7.12.2]
- MAP2K6 (103613897): dual specificity mitogen-activated protein kinase kinase 6 isoform X1 [K04433; EC 2.7.12.2]
- MAP2K4 (103618010): dual specificity mitogen-activated protein kinase kinase 4 isoform X1 [K04430; EC 2.7.12.2]
- 103623448: mitogen-activated protein kinase 11 isoform X1 [K04441; EC 2.7.11.24]
- 103623493: mitogen-activated protein kinase 12 isoform X1 [K04441; EC 2.7.11.24]
- 103625286: mitogen-activated protein kinase 13 [K04441; EC 2.7.11.24]
- 103625345: mitogen-activated protein kinase 14 [K04441; EC 2.7.11.24]
- MAPK9 (103611388): mitogen-activated protein kinase 9 isoform X2 [K04440; EC 2.7.11.24]
- MAPK10 (103622357): mitogen-activated protein kinase 10 isoform X4 [K04440; EC 2.7.11.24]
- MAPK8 (103624489): mitogen-activated protein kinase 8 isoform X2 [K04440; EC 2.7.11.24]
- JUN (103615058): transcription factor AP-1 [K04448]
- IL1B (103620337): interleukin-1 beta [K04519]
- IL6 (103613552): interleukin-6 [K05405]
- IL12A (103615719): interleukin-12 subunit alpha [K05406]
- IL12B (103611483): interleukin-12 subunit beta [K05425]
- 103624971: interleukin-8 [K10030]
- 103624972: interleukin-8 [K10030]
- 103624973: interleukin-8 [K10030]
- 103618331: C-C motif chemokine 5 [K12499]
- 103625618: C-C motif chemokine 5-like [K12499]
- 103618329: C-C motif chemokine 4 homolog [K12964]
- 103618330: C-C motif chemokine 4 homolog [K12964]
- TICAM1 (103621179): TIR domain-containing adapter molecule 1 [K05842]
- RIPK1 (103618647): receptor-interacting serine/threonine-protein kinase 1 isoform X1 [K02861; EC 2.7.11.1]
- IRF5 (103619219): LOW QUALITY PROTEIN: interferon regulatory factor 5 [K09446]
- IRF7 (103620899): interferon regulatory factor 7 [K09447]
- SPP1 (103622338): osteopontin [K06250]
- IKBKE (103620365): inhibitor of nuclear factor kappa-B kinase subunit epsilon isoform X1 [K07211; EC 2.7.11.10]
- TBK1 (103614801): serine/threonine-protein kinase TBK1 [K05410; EC 2.7.11.10]
- TRAF3 (103612168): TNF receptor-associated factor 3 [K03174]
- CD40 (103617287): tumor necrosis factor receptor superfamily member 5 [K03160]
- CD80 (103613725): T-lymphocyte activation antigen CD80 [K05412]
- CD86 (103613934): T-lymphocyte activation antigen CD86 [K05413]
- 103613130: interferon alpha-2 [K05414]
- 108449705: interferon-like [K05415]
- IFNAR1 (103621835): interferon alpha/beta receptor 1 isoform X1 [K05130]
- 103621837: interferon alpha/beta receptor 2 isoform X1 [K05131]
- JAK1 (103621569): tyrosine-protein kinase JAK1 isoform X1 [K11217; EC 2.7.10.2]
- TYK2 (103621072): non-receptor tyrosine-protein kinase TYK2 [K11219; EC 2.7.10.2]
- STAT1 (103612443): signal transducer and activator of transcription 1-alpha/beta [K11220]

Name of this pathway: Toll-like receptor signaling pathway - Corvus brachyrhynchos (American crow)
KEGG pathway cbrc04620
Class: Organismal Systems > Immune system
